One subsystem of Path2Models BMID000000142018, a genome-scale metabolic model of Hydra magnipapillata: 8 reactions and 9 genes.
The model assigns no subsystems; reactions are grouped by the KEGG pathway of their KEGG reaction, so a group may be only a fragment of its pathway. Arrows are two-way because the pipeline did not curate directions.

- D-xylulose 5-phosphate(2-) <-> D-ribulose 5-phosphate(2-) in the intracellular. D-Ribulose-5-phosphate 3-epimerase (EC 5.1.3.1), encoded by 100197522. KEGG R01529.
- acceptor beta-D-glucuronoside + H2O <-> D-glucopyranuronate + a primary alcohol in the intracellular. beta-D-glucuronoside glucuronosohydrolase (EC 3.2.1.31), encoded by 100200074. KEGG R01478.
- H(+) + D-xylulose 5-phosphate(2-) + ADP <-> ATP + D-Xylulose in the intracellular. ATP:D-xylulose 5-phosphotransferase (EC 2.7.1.17), encoded by 100203317. KEGG R01639.
- L-gulonate + NAD(+) <-> H(+) + NADH(2-) + 3-dehydro-L-gulonate in the intracellular. L-Gulonate:NAD+ 3-oxidoreductase (EC 1.1.1.45), encoded by 100202070. KEGG R02640.
- H2O + UDP-D-glucose(2-) + 2 NAD(+) <-> 3 H(+) + 2 NADH(2-) + UDP-alpha-D-glucuronate(3-) in the intracellular. UDP-glucose:NAD+ 6-oxidoreductase (EC 1.1.1.22), encoded by 100208824. KEGG R00286.
- H(+) + diphosphate(3-) + UDP-D-glucose(2-) <-> H(+) + UTP (3-) + alpha-D-glucose 1-phosphate(2-) in the intracellular. UTP:alpha-D-glucose-1-phosphate uridylyltransferase (EC 2.7.7.9), encoded by 100198937. KEGG R00289.
- H(+) + D-xylono-1,5-lactone + NADPH <-> D-xylose + NADP(+) in the intracellular. D-xylose:NADP+ 1-oxidoreductase (EC 1.1.1.179, 1.1.1.47, 1.3.1.20), encoded by 100210586. KEGG R01430.
- H2O + NADP(+) + 2,5-dioxopentanoate <-> 2 H(+) + 2-oxoglutarate + NADPH in the intracellular. 2,5-dioxopentanoate:NADP+ 5-oxidoreductase (EC 1.2.1.-, 1.2.1.26, 1.2.1.3), encoded by 100205406 or 100214197. KEGG R00264.

Genes: 100197522, 100200074, 100203317, 100202070, 100198937, 100208824, 100210586, 100205406, 100214197

Subsystem: Pentose and glucuronate interconversions